Isoprenoid biosynthesis in Pseudoleptotrichia goodfellowii JCM16774

Genome GCF_007990505.1 (Fusobacteriota); 9 of 18 orthologous groups present.

- GpsA, Glycerol-3-phosphate dehydrogenase (COG0240; EC 1.1.1.94): FVE72_RS05690 (WP_026737602.1, 339 aa)
  (1) sn-glycerol 3-phosphate + NAD(+) = dihydroxyacetone phosphate + NADH + H(+). (2) sn-glycerol 3-phosphate + NADP(+) = dihydroxyacetone phosphate + NADPH + H(+)
- GldA, Glycerol dehydrogenase (COG0371; EC 1.1.1.6): FVE72_RS00405 (WP_026736822.1, 361 aa)
  glycerol + NAD(+) = dihydroxyacetone + NADH + H(+)
- PksG, 3-hydroxy-3-methylglutaryl CoA synthase (COG3425; EC 2.3.3.10): FVE72_RS07865 (WP_026737910.1, 389 aa)
  acetoacetyl-CoA + acetyl-CoA + H2O = (3S)-3-hydroxy-3-methylglutaryl-CoA + CoA + H(+)
- HMG1, Hydroxymethylglutaryl-CoA reductase (COG1257; EC 1.1.1.34): FVE72_RS07870 (WP_026737911.1, 476 aa)
  (R)-mevalonate + 2 NADP(+) + CoA = (3S)-3-hydroxy-3-methylglutaryl-CoA + 2 NADPH + 2 H(+)
- ERG12, Mevalonate kinase (COG1577; EC 2.7.1.36): FVE72_RS02290 (WP_026737090.1, 292 aa), FVE72_RS02300 (WP_036056027.1, 338 aa)
  (R)-mevalonate + ATP = (R)-5-phosphomevalonate + ADP + H(+)
- MVD1, Mevalonate pyrophosphate decarboxylase (COG3407; EC 4.1.1.33): FVE72_RS02295 (WP_026737091.1, 313 aa)
  (R)-5-diphosphomevalonate + ATP = isopentenyl diphosphate + ADP + CO2 + phosphate
- Idi, Isopentenyldiphosphate isomerase (COG1443; EC 5.3.3.2): FVE72_RS10465 (WP_026738289.1, 168 aa)
  isopentenyl diphosphate = dimethylallyl diphosphate
- LldD, Isopentenyl-diphosphate delta-isomerase (COG1304; EC 5.3.3.2): FVE72_RS02310 (WP_026737093.1, 335 aa)
  isopentenyl diphosphate = dimethylallyl diphosphate
- IspA, Geranylgeranyl pyrophosphate synthase (COG0142; EC 2.5.1.10): FVE72_RS08455 (WP_026738002.1, 290 aa)
  isopentenyl diphosphate + (2E)-geranyl diphosphate = (2E,6E)-farnesyl diphosphate + diphosphate
Not found in this genome: GlpA (COG0578), DAK1 (COG2376), ERG8 (COG3890), Dxr (COG0743), IspD (COG1211), IspE (COG1947), IspF (COG0245), IspG (COG0821), IspH (COG0761)
